A KEGG organism pathway
Organism: Paenibacillus aurantius (Prokaryotes > Bacteria > Bacilli > Paenibacillus)
Derived from the reference map by orthology, which does not show that the pathway is active here.

[Reactions]
  L-Glutamate => L-Glutamyl 5-phosphate. ATP + L-Glutamate <=> ADP + L-Glutamyl 5-phosphate (R00239, EC 2.7.2.11). Catalysed by glutamate 5-kinase: proB (MJA45_16510).
  L-Glutamyl 5-phosphate => L-Glutamate 5-semialdehyde. L-Glutamate 5-semialdehyde + Orthophosphate + NADP+ <=> L-Glutamyl 5-phosphate + NADPH + H+ (R03313, EC 1.2.1.41). Catalysed by glutamate-5-semialdehyde dehydrogenase: MJA45_16515.

This pathway is Carbapenem biosynthesis - Paenibacillus aurantius.
KEGG pathway paun00332
Class: Metabolism > Biosynthesis of other secondary metabolites
